Organism: Cardamine hirsuta
Source: MapMan bin assignment (PLAZA 5.0)

Genes assigned to this bin (6):
CARHR106860, CARHR250780, CARHR091050, CARHR091860, CARHR192530, CARHR250810

MapMan bin: Protein translocation > chloroplast > outer envelope TOC translocation system > receptor GTPase (Toc90/120/132/159)
Identifier: 23.1.2.2
Parent bin: Protein translocation > chloroplast > outer envelope TOC translocation system
